Pathway: Penicillin and cephalosporin biosynthesis - Streptomyces bathyalis
KEGG pathway sbat00311
Organism: Streptomyces bathyalis (Prokaryotes > Bacteria > Actinomycetota > Streptomyces)
Projected from a reference pathway through KEGG orthologs, so not all of it need apply to this organism.
Class: Metabolism > Biosynthesis of other secondary metabolites

[Reactions]
- Cephalosporin C => Deacetylcephalosporin C. Cephalosporin C + H2O <=> Deacetylcephalosporin C + Acetate (R03062, EC 3.1.1.41). Catalysed by cephalosporin-C deacetylase: G4Z16_00440.
- Cephalosporin C => (7R)-7-(5-Carboxy-5-oxopentanoyl)aminocephalosporinate. Cephalosporin C + H2O + Oxygen <=> (7R)-7-(5-Carboxy-5-oxopentanoyl)aminocephalosporinate + Ammonia + Hydrogen peroxide (R07400, EC 1.4.3.3). Catalysed by D-amino-acid oxidase: G4Z16_03600.
- Penicillin => 6-Aminopenicillanate. Penicillin + H2O <=> Carboxylate + 6-Aminopenicillanate (R02170, EC 3.5.1.11). Catalysed by penicillin G amidase: G4Z16_20430, G4Z16_29895.
- Penicillin => Penicilloic acid. Penicillin + H2O <=> Penicilloic acid (R06363, EC 3.5.2.6). Catalysed by beta-lactamase class A: bla (G4Z16_06310).
